# O-Antigen nucleotide sugar biosynthesis - Lates calcarifer (barramundi perch)
KEGG pathway lcf00541
Organism: Lates calcarifer (barramundi perch) (Eukaryotes > Animals > Fishes > other Teleostei)
Projected from a reference pathway through KEGG orthologs, so not all of it need apply to this organism.
Class: Metabolism > Glycan biosynthesis and metabolism

CMP-Neu5Ac/Neu5Gc biosynthesis, animals, UDP-GlcNAc => CMP-Neu5Ac => CMP-Neu5Gc (module M00955, complete in this genome):
Step 1: UDP-N-acetyl-alpha-D-glucosamine => N-Acetyl-D-mannosamine. UDP-N-acetyl-alpha-D-glucosamine + H2O <=> N-Acetyl-D-mannosamine + UDP (R00414, EC 3.2.1.183). Catalysed by bifunctional UDP-N-acetylglucosamine 2-epimerase / N-acetylmannosamine kinase: gne (108885364).
Step 2: N-Acetyl-D-mannosamine => N-Acetyl-D-mannosamine 6-phosphate. ATP + N-Acetyl-D-mannosamine <=> ADP + N-Acetyl-D-mannosamine 6-phosphate (R02705, EC 2.7.1.60). Catalysed by bifunctional UDP-N-acetylglucosamine 2-epimerase / N-acetylmannosamine kinase: gne.
Step 3: N-Acetyl-D-mannosamine 6-phosphate <=> N-Acetylneuraminate 9-phosphate. N-Acetylneuraminate 9-phosphate + Orthophosphate <=> N-Acetyl-D-mannosamine 6-phosphate + Phosphoenolpyruvate + H2O (R04435, EC 2.5.1.56, 2.5.1.57). Catalysed by sialic acid synthase: 108885367, 108885368.
Step 4: N-Acetylneuraminate 9-phosphate => N-Acetylneuraminate. N-Acetylneuraminate 9-phosphate + H2O <=> N-Acetylneuraminate + Orthophosphate (R01805, EC 3.1.3.29). Catalysed by N-acylneuraminate-9-phosphatase: nanp (108886283).
Step 5: N-Acetylneuraminate <=> CMP-N-acetylneuraminate. CTP + N-Acetylneuraminate <=> Diphosphate + CMP-N-acetylneuraminate (R01117, EC 2.7.7.43). Catalysed by N-acylneuraminate/3-deoxy-D-glycero-D-galacto-nononate cytidylyltransferase: cmasa (108891965).
Step 6: CMP-N-acetylneuraminate => CMP-N-glycoloylneuraminate. Reaction R01115. No gene is listed for this step.

GDP-L-Fuc biosynthesis, GDP-Man => GDP-L-Fuc (module M01016, complete in this genome):
Step 1: GDP-mannose => GDP-4-dehydro-6-deoxy-D-mannose. GDP-mannose <=> GDP-4-dehydro-6-deoxy-D-mannose + H2O (R00888, EC 4.2.1.47). Catalysed by GDPmannose 4,6-dehydratase: gmds (108879588).
Step 2: GDP-4-dehydro-6-deoxy-D-mannose => GDP-L-fucose. GDP-L-fucose + NADP+ <=> GDP-4-dehydro-6-deoxy-D-mannose + NADPH + H+ (R05692, EC 1.1.1.271). Catalysed by GDP-L-fucose synthase: 108879579, 108880705.

Further reactions:
  UDP-glucose => UDP-glucuronate. UDP-glucose + H2O + 2 NAD+ <=> UDP-glucuronate + 2 NADH + 2 H+ (R00286, EC 1.1.1.22). Catalysed by UDPglucose 6-dehydrogenase: ugdh (108896584).
  dTDP-glucose => dTDP-4-oxo-6-deoxy-D-glucose. dTDP-glucose <=> dTDP-4-oxo-6-deoxy-D-glucose + H2O (R06513, EC 4.2.1.46). Catalysed by dTDP-glucose 4,6-dehydratase: 108892848.
  D-Mannose 6-phosphate => 3-Deoxy-D-glycero-D-galacto-non-2-ulopyranosonate 9-phosphate. Phosphoenolpyruvate + D-Mannose 6-phosphate + H2O <=> 3-Deoxy-D-glycero-D-galacto-non-2-ulopyranosonate 9-phosphate + Orthophosphate (R11439, EC 2.5.1.132). Catalysed by sialic acid synthase: 108885367, 108885368.
  3-Deoxy-D-glycero-D-galacto-non-2-ulopyranosonate => CMP-3-deoxy-D-glycero-D-galacto-non-2-ulopyranosonate. CTP + 3-Deoxy-D-glycero-D-galacto-non-2-ulopyranosonate <=> Diphosphate + CMP-3-deoxy-D-glycero-D-galacto-non-2-ulopyranosonate (R11441, EC 2.7.7.92). Catalysed by N-acylneuraminate/3-deoxy-D-glycero-D-galacto-nononate cytidylyltransferase: cmasa.
  D-Mannose 1-phosphate <=> GDP-mannose. GTP + D-Mannose 1-phosphate <=> Diphosphate + GDP-mannose (R00885, EC 2.7.7.13). Catalysed by mannose-1-phosphate guanylyltransferase: gmppb (108874796), gmppaa (108886897).
  N-Glycoloyl-neuraminate <=> CMP-N-glycoloylneuraminate. CTP + N-Glycoloyl-neuraminate <=> Diphosphate + CMP-N-glycoloylneuraminate (R04215, EC 2.7.7.43). Catalysed by N-acylneuraminate/3-deoxy-D-glycero-D-galacto-nononate cytidylyltransferase: cmasa.
  Ferricytochrome b5 => Ferrocytochrome b5. NADH + 2 Ferricytochrome b5 <=> NAD+ + 2 Ferrocytochrome b5 + H+ (R00100, EC 1.6.2.2). Catalysed by cytochrome-b5 reductase: 108873750, 108876303, 108902305.
  N-Acetylneuraminate => N-Acetyl-D-mannosamine. N-Acetylneuraminate <=> N-Acetyl-D-mannosamine + Pyruvate (R01811, EC 4.1.3.3). Catalysed by N-acetylneuraminate lyase: npl (108877356).
  D-Glucose 1-phosphate <=> UDP-glucose. UTP + D-Glucose 1-phosphate <=> Diphosphate + UDP-glucose (R00289, EC 2.7.7.9). Catalysed by UTP--glucose-1-phosphate uridylyltransferase: ugp2b (108873225), 108877094, 108882539.
  N-Acetyl-alpha-D-glucosamine 1-phosphate => UDP-N-acetyl-alpha-D-glucosamine. UTP + N-Acetyl-alpha-D-glucosamine 1-phosphate <=> Diphosphate + UDP-N-acetyl-alpha-D-glucosamine (R00416, EC 2.7.7.23). Catalysed by UDP-N-acetylglucosamine/UDP-N-acetylgalactosamine diphosphorylase: uap1 (108879044), 108894376, uap1l1 (108900752).

Modules complete in this genome:
  CMP-Neu5Ac/Neu5Gc biosynthesis, animals, UDP-GlcNAc => CMP-Neu5Ac => CMP-Neu5Gc (M00955)
  GDP-L-Fuc biosynthesis, GDP-Man => GDP-L-Fuc (M01016)
